lupeol biosynthesis

Organism: Anacardium occidentale
Source: CashewCyc enzyme list, placed on PMN pathways by enzyme name (computationally predicted pathway/genome database)

Reaction steps:
1. (3S)-2,3-epoxy-2,3-dihydrosqualene => lupeol (EC 5.4.99.41; RXN-111)
   enzyme: lupeol synthase, encoded by Anaoc.0753s0006, Anaoc.0013s1019, Anaoc.0013s1020

Genes (3): Anaoc.0753s0006, Anaoc.0013s1019, Anaoc.0013s1020

Identifier: PWY-112
Pathway class: Triterpenoid Biosynthesis
Evidence in the reference record: experimental
References: PMID 10930257, 9883589

Summary (from the reference record of this pathway):
General Information: Thousands of nonsteroidal triterpenes have been identified and, in spite of their elusive functions, the ubiquity of these compounds among higher plants implies that they are essential. Lupeol is a pentacyclic triterpene present in plants but not fungi and animals. Lupeol displays anti-inflammatory properties when administered to rats, yet, unlike other non-steroidal anti-inflammatory drugs, had no antinociceptive, anti-pyretic and ulcerogenic actions [PMID 11378285]. Lupeol was also reported to be involved in apoptosis [PMID 14719056]. Key Notes on the Enzymes: Lupeol is synthesized by oxidosqualene cyclases from oxidosqualene. These enzymes catalyze the cyclization, rearrangement and deprotonation of oxidosqualene to simultaneously form a variety of triterpene compounds in varying amounts. The first lupeol synthase identified from Arabidopsis thaliana was thus shown to catalyze the formation of -not only- lupeol but lupan-3β,20-diol, β-amyrin, germanicol, taraxasterol and Ψ-taraxasterol [PMID 10930257].
